A KEGG organism pathway
Organism: Podospora pseudocomata (Eukaryotes > Fungi > Ascomycetes > Sordariomycetes)
The steps and any description are KEGG's general ones. This genome's genes are matched to them by orthology.

[Reaction sequence 1]
1) Glycine => 5-Aminolevulinate. Succinyl-CoA + Glycine <=> 5-Aminolevulinate + CoA + CO2 (R00830, EC 2.3.1.37). Catalysed by 5-aminolevulinate synthase: HEM1 (87912988).
2) 5-Aminolevulinate => Porphobilinogen. 2 5-Aminolevulinate <=> Porphobilinogen + 2 H2O (R00036, EC 4.2.1.24). Catalysed by porphobilinogen synthase: HEM2 (87906934).
3) Porphobilinogen => Hydroxymethylbilane. 4 Porphobilinogen + H2O <=> Hydroxymethylbilane + 4 Ammonia (R00084, EC 2.5.1.61). Catalysed by hydroxymethylbilane synthase: HEM3_1 (87907424).
4) Hydroxymethylbilane => Uroporphyrinogen III. Hydroxymethylbilane <=> Uroporphyrinogen III + H2O (R03165, EC 4.2.1.75). Catalysed by uroporphyrinogen-III synthase: HEM4 (87910900).
5) Uroporphyrinogen III => Coproporphyrinogen III. Uroporphyrinogen III <=> Coproporphyrinogen III + 4 CO2 (R03197, EC 4.1.1.37). Catalysed by uroporphyrinogen decarboxylase: HEM12 (87905070).
6) Coproporphyrinogen III => Protoporphyrinogen IX. Coproporphyrinogen III + Oxygen <=> Protoporphyrinogen IX + 2 CO2 + 2 H2O (R03220, EC 1.3.3.3). Catalysed by coproporphyrinogen III oxidase: HEM13 (87908728).
7) Protoporphyrinogen IX => Protoporphyrin. Protoporphyrinogen IX + 3 Oxygen <=> Protoporphyrin + 3 Hydrogen peroxide (R03222, EC 1.3.3.4). Catalysed by protoporphyrinogen/coproporphyrinogen III oxidase: HEM14 (87905283).
8) Protoporphyrin => Heme. Protoporphyrin + Fe2+ <=> Heme + 2 H+ (R00310, EC 4.98.1.1). Catalysed by protoporphyrin/coproporphyrin ferrochelatase: HEM15 (87912217).

[Reaction sequence 2 (genes listed for only part of it)]
1) L-Glutamate => L-Glutamyl-tRNA(Glu). tRNA(Glu) + L-Glutamate + ATP <=> L-Glutamyl-tRNA(Glu) + Diphosphate + AMP (R05578, EC 6.1.1.17). Catalysed by glutamyl-tRNA synthetase: QC762_206610 (87907469), MSE1 (87913311).
2) L-Glutamyl-tRNA(Glu) => (S)-4-Amino-5-oxopentanoate. Reaction R04109. No gene is listed for this step.
3) (S)-4-Amino-5-oxopentanoate => 5-Aminolevulinate. 5-Aminolevulinate <=> (S)-4-Amino-5-oxopentanoate (R02272, EC 5.4.3.8). Catalysed by glutamate-1-semialdehyde 2,1-aminomutase: QC762_506860 (87911014).
4) 5-Aminolevulinate => Porphobilinogen. Reaction R00036 (HEM2), as in step 2 of reaction sequence 1.
5) Porphobilinogen => Hydroxymethylbilane. Reaction R00084 (HEM3_1), as in step 3 of reaction sequence 1.
6) Hydroxymethylbilane => Uroporphyrinogen III. Reaction R03165 (HEM4), as in step 4 of reaction sequence 1.
7) Uroporphyrinogen III => Coproporphyrinogen III. Reaction R03197 (HEM12), as in step 5 of reaction sequence 1.
8) Coproporphyrinogen III => Protoporphyrinogen IX. Reaction R03220 (HEM13), as in step 6 of reaction sequence 1.
9) Protoporphyrinogen IX => Protoporphyrin. Reaction R03222 (HEM14), as in step 7 of reaction sequence 1.
10) Protoporphyrin => Heme. Reaction R00310 (HEM15), as in step 8 of reaction sequence 1.

[Reaction sequence 3 (genes listed for only part of it)]
1) L-Glutamyl-tRNA(Glu) => (S)-4-Amino-5-oxopentanoate. Reaction R04109. No gene is listed for this step.
2) (S)-4-Amino-5-oxopentanoate => 5-Aminolevulinate. Reaction R02272 (QC762_506860), as in step 3 of reaction sequence 2.
3) 5-Aminolevulinate => Porphobilinogen. Reaction R00036 (HEM2), as in step 2 of reaction sequence 1.
4) Porphobilinogen => Hydroxymethylbilane. Reaction R00084 (HEM3_1), as in step 3 of reaction sequence 1.
5) Hydroxymethylbilane => Uroporphyrinogen III. Reaction R03165 (HEM4), as in step 4 of reaction sequence 1.
6) Uroporphyrinogen III => Precorrin 2. 2 S-Adenosyl-L-methionine + Uroporphyrinogen III <=> 2 S-Adenosyl-L-homocysteine + Precorrin 2 (R03194, EC 2.1.1.107). Catalysed by uroporphyrin-III C-methyltransferase: MET1 (87905862).
7) Precorrin 2 => Sirohydrochlorin. Precorrin 2 + NAD+ <=> Sirohydrochlorin + NADH + H+ (R03947, EC 1.3.1.76). Catalysed by precorrin-2 dehydrogenase / sirohydrochlorin ferrochelatase: MET8 (87908253).
8) Sirohydrochlorin => Siroheme. Siroheme + 2 H+ <=> Fe2+ + Sirohydrochlorin (R02864, EC 4.99.1.4). Catalysed by precorrin-2 dehydrogenase / sirohydrochlorin ferrochelatase: MET8.

[Reaction sequence 4 (genes listed for only part of it)]
1) L-Glutamyl-tRNA(Glu) => (S)-4-Amino-5-oxopentanoate. Reaction R04109. No gene is listed for this step.
2) (S)-4-Amino-5-oxopentanoate => 5-Aminolevulinate. Reaction R02272 (QC762_506860), as in step 3 of reaction sequence 2.
3) 5-Aminolevulinate => Porphobilinogen. Reaction R00036 (HEM2), as in step 2 of reaction sequence 1.
4) Porphobilinogen => Hydroxymethylbilane. Reaction R00084 (HEM3_1), as in step 3 of reaction sequence 1.
5) Hydroxymethylbilane => Uroporphyrinogen III. Reaction R03165 (HEM4), as in step 4 of reaction sequence 1.
6) Uroporphyrinogen III => Coproporphyrinogen III. Reaction R03197 (HEM12), as in step 5 of reaction sequence 1.
7) Coproporphyrinogen III => Coproporphyrin III. Coproporphyrinogen III + 3 Oxygen <=> Coproporphyrin III + 3 Hydrogen peroxide (R04178, EC 1.3.3.15). Catalysed by protoporphyrinogen/coproporphyrinogen III oxidase: HEM14.
8) Coproporphyrin III => Fe-coproporphyrin III. Fe-coproporphyrin III + 2 H+ <=> Coproporphyrin III + Fe2+ (R11329, EC 4.99.1.9). Catalysed by protoporphyrin/coproporphyrin ferrochelatase: HEM15.
9) Fe-coproporphyrin III => Heme. Reaction R11522. No gene is listed for this step.

[Further reactions]
  Uroporphyrinogen I => Coproporphyrinogen I. Uroporphyrinogen I <=> Coproporphyrinogen I + 4 CO2 (R04972, EC 4.1.1.37). Catalysed by uroporphyrinogen decarboxylase: HEM12.
  Fe2+ => Fe3+. Oxygen + 4 Fe2+ + 4 H+ <=> 4 Fe3+ + 2 H2O (R00078, EC 1.16.3.1). Catalysed by frataxin: QC762_310280 (87909231).
  Bilirubin => Biliverdin. 2 Bilirubin + Oxygen <=> 2 Biliverdin + 2 H2O (R02394, EC 1.3.3.5). Catalysed by bilirubin oxidase: QC762_501710 (87910497), QC762_611170 (87912704).
  Heme => Cytochrome c. Cytochrome c <=> Apocytochrome c + Heme (R02480, EC 4.4.1.17). Catalysed by cytochrome c heme-lyase: CYC3 (87910333), QC762_502600 (87910594).
  Heme => Heme O. Heme + H2O + trans,trans-Farnesyl diphosphate <=> Heme O + Diphosphate (R07411, EC 2.5.1.141). Catalysed by heme o synthase: COX10 (87911453).
  Heme O => Heme A. Heme O + H2O + 2 Acceptor <=> Heme A + 2 Reduced acceptor (R07412, EC 1.17.99.9). Catalysed by heme a synthase: COX15_2 (87910315).

The pathway described above: Porphyrin metabolism - Podospora pseudocomata
KEGG pathway ppsd00860
Class: Metabolism > Metabolism of cofactors and vitamins

[Modules complete in this genome]
  Heme biosynthesis, animals and fungi, glycine => heme (M00868)
